# RNA degradation - Microbacterium resistens
KEGG pathway mrn03018
Organism: Microbacterium resistens (Prokaryotes > Bacteria > Actinomycetota > Microbacterium)
Genes are placed on KEGG's reference pathway by orthology. The organism may not use every step.
Class: Genetic Information Processing > Folding, sorting and degradation

## Genes
  K8F61_02960: Rne/Rng family ribonuclease [K08300; EC 3.1.26.12]
  eno (K8F61_00870): phosphopyruvate hydratase [K01689; EC 4.2.1.11]
  K8F61_06950: polyribonucleotide nucleotidyltransferase [K00962; EC 2.7.7.8]
  K8F61_05725: DEAD/DEAH box helicase [K05592; EC 5.6.2.7]
  K8F61_08595: DEAD/DEAH box helicase [K03654; EC 5.6.2.4]
  recQ (K8F61_11530): DNA helicase RecQ [K03654; EC 5.6.2.4]
  rho (K8F61_07380): transcription termination factor Rho [K03628]
  K8F61_06855: ribonuclease J [K12574; EC 3.1.-.-]
  dnaK (K8F61_14675): molecular chaperone DnaK [K04043]
  groL (K8F61_18940): chaperonin GroEL [K04077; EC 5.6.1.7]
  K8F61_18785: RNA degradosome polyphosphate kinase [K00937; EC 2.7.4.1]
  K8F61_13720: CCA tRNA nucleotidyltransferase [K00974; EC 2.7.7.72, 3.1.3.-, 3.1.4.-]
